One subsystem of Photobacterium_phosphoreum_S19_bc15_testmultiplegenomes (TheMEMOLab/SalmonMicrobialGenomeAtlas_SMGA), a genome-scale metabolic model of Photobacterium phosphoreum: 11 reactions and 12 genes.

1. ATP:2-deoxy-5-hydroxymethylcytidine-5-diphosphate phosphotransferase
   2-Deoxy-5-hydroxymethylcytidine-5-diphosphate + ATP <-> 2-Deoxy-5-hydroxymethylcytidine-5-triphosphate + ADP  (cytosol)
   Genes: Photobacterium_phosphoreum_S19_bc15__testmultiplegenomes.RAST.CDS.2771

2. DUTP Diphosphatase, EC 3.6.1.-, 3.6.1.23, 3.6.1.9
   dUTP + H2O -> dUMP + H+ + Diphosphate  (cytosol)
   Genes: Photobacterium_phosphoreum_S19_bc15__testmultiplegenomes.RAST.CDS.491

3. 5-Nucleotidase (dUMP), EC 3.1.3.5, 3.1.3.89
   dUMP + H2O -> Deoxyuridine + phosphate  (cytosol)
   Genes: Photobacterium_phosphoreum_S19_bc15__testmultiplegenomes.RAST.CDS.845 or Photobacterium_phosphoreum_S19_bc15__testmultiplegenomes.RAST.CDS.845 or (Photobacterium_phosphoreum_S19_bc15__testmultiplegenomes.RAST.CDS.3311 or Photobacterium_phosphoreum_S19_bc15__testmultiplegenomes.RAST.CDS.1308 or Photobacterium_phosphoreum_S19_bc15__testmultiplegenomes.RAST.CDS.1025 or Photobacterium_phosphoreum_S19_bc15__testmultiplegenomes.RAST.CDS.4217) or (Photobacterium_phosphoreum_S19_bc15__testmultiplegenomes.RAST.CDS.2803 or Photobacterium_phosphoreum_S19_bc15__testmultiplegenomes.RAST.CDS.845 or Photobacterium_phosphoreum_S19_bc15__testmultiplegenomes.RAST.CDS.397)

4. 5-Nucleotidase (UMP), EC 3.1.3.5
   H2O + UMP -> phosphate + Uridine  (cytosol)
   Genes: (Photobacterium_phosphoreum_S19_bc15__testmultiplegenomes.RAST.CDS.397 or Photobacterium_phosphoreum_S19_bc15__testmultiplegenomes.RAST.CDS.845 or Photobacterium_phosphoreum_S19_bc15__testmultiplegenomes.RAST.CDS.2803) or (Photobacterium_phosphoreum_S19_bc15__testmultiplegenomes.RAST.CDS.3311 or Photobacterium_phosphoreum_S19_bc15__testmultiplegenomes.RAST.CDS.1025 or Photobacterium_phosphoreum_S19_bc15__testmultiplegenomes.RAST.CDS.1308 or Photobacterium_phosphoreum_S19_bc15__testmultiplegenomes.RAST.CDS.4217) or Photobacterium_phosphoreum_S19_bc15__testmultiplegenomes.RAST.CDS.845

5. Pyrimidine-Nucleoside Phosphorylase (Uracil), EC 2.4.2.2, 2.4.2.3
   phosphate + Uridine <-> alpha-D-Ribose 1-phosphate + uracil  (cytosol)
   Genes: Photobacterium_phosphoreum_S19_bc15__testmultiplegenomes.RAST.CDS.1368

6. 5-Nucleotidase (dCMP), EC 3.1.3.5, 3.1.3.89
   dCMP + H2O -> Deoxycytidine + phosphate  (cytosol)
   Genes: Photobacterium_phosphoreum_S19_bc15__testmultiplegenomes.RAST.CDS.845 or (Photobacterium_phosphoreum_S19_bc15__testmultiplegenomes.RAST.CDS.1025 or Photobacterium_phosphoreum_S19_bc15__testmultiplegenomes.RAST.CDS.1308 or Photobacterium_phosphoreum_S19_bc15__testmultiplegenomes.RAST.CDS.4217 or Photobacterium_phosphoreum_S19_bc15__testmultiplegenomes.RAST.CDS.3311) or (Photobacterium_phosphoreum_S19_bc15__testmultiplegenomes.RAST.CDS.845 or Photobacterium_phosphoreum_S19_bc15__testmultiplegenomes.RAST.CDS.397 or Photobacterium_phosphoreum_S19_bc15__testmultiplegenomes.RAST.CDS.2803)

7. Deoxycytidine Deaminase, EC 3.5.4.5
   Deoxycytidine + H2O + H+ -> Deoxyuridine + Ammonium  (cytosol)
   Genes: Photobacterium_phosphoreum_S19_bc15__testmultiplegenomes.RAST.CDS.1836

8. 5-Nucleotidase (CMP), EC 3.1.3.5, 3.1.3.91
   CMP + H2O -> Cytidine + phosphate  (cytosol)
   Genes: (Photobacterium_phosphoreum_S19_bc15__testmultiplegenomes.RAST.CDS.2803 or Photobacterium_phosphoreum_S19_bc15__testmultiplegenomes.RAST.CDS.845 or Photobacterium_phosphoreum_S19_bc15__testmultiplegenomes.RAST.CDS.397) or (Photobacterium_phosphoreum_S19_bc15__testmultiplegenomes.RAST.CDS.1025 or Photobacterium_phosphoreum_S19_bc15__testmultiplegenomes.RAST.CDS.1308 or Photobacterium_phosphoreum_S19_bc15__testmultiplegenomes.RAST.CDS.4217 or Photobacterium_phosphoreum_S19_bc15__testmultiplegenomes.RAST.CDS.3311) or Photobacterium_phosphoreum_S19_bc15__testmultiplegenomes.RAST.CDS.845

9. Cytidine Deaminase, EC 3.5.4.5
   Cytidine + H2O + H+ -> Ammonium + Uridine  (cytosol)
   Genes: Photobacterium_phosphoreum_S19_bc15__testmultiplegenomes.RAST.CDS.1836

10. 5-Nucleotidase (dTMP), EC 3.1.3.35, 3.1.3.5, 3.1.3.89
   dTMP + H2O -> phosphate + Thymidine  (cytosol)
   Genes: (Photobacterium_phosphoreum_S19_bc15__testmultiplegenomes.RAST.CDS.2803 or Photobacterium_phosphoreum_S19_bc15__testmultiplegenomes.RAST.CDS.397 or Photobacterium_phosphoreum_S19_bc15__testmultiplegenomes.RAST.CDS.845) or (Photobacterium_phosphoreum_S19_bc15__testmultiplegenomes.RAST.CDS.1308 or Photobacterium_phosphoreum_S19_bc15__testmultiplegenomes.RAST.CDS.1025 or Photobacterium_phosphoreum_S19_bc15__testmultiplegenomes.RAST.CDS.4217 or Photobacterium_phosphoreum_S19_bc15__testmultiplegenomes.RAST.CDS.3311) or Photobacterium_phosphoreum_S19_bc15__testmultiplegenomes.RAST.CDS.845

11. Thymidine Phosphorylase, EC 2.4.2.2, 2.4.2.4
   phosphate + Thymidine <-> 2-Deoxy-D-ribose 1-phosphate + Thymine  (cytosol)
   Genes: Photobacterium_phosphoreum_S19_bc15__testmultiplegenomes.RAST.CDS.2882

Subsystem: Pyrimidine catabolism